One subsystem of EMBL GEMs Roseovarius tolerans DSM 11457, a genome-scale metabolic model of Roseovarius tolerans DSM 11457: 43 reactions and 35 genes.
The model file names no subsystems; reactions are grouped by the subsystem or pathway that their identifiers have in BiGG, VMH, KEGG or MetaCyc, so a group may be only a fragment of its pathway.

reaction | equation | compartment | EC | gene rule | PMID
Acetylornithine deacetylase | N2-Acetyl-L-ornithine + H2O → Acetate + Ornithine | cytosol | 3.5.1.16 | WP_050662671.1 | -
Ornithine carbamoyltransferase | Carbamoyl phosphate + Ornithine ⇌ L-Citrulline + H+ + Phosphate | cytosol | 2.1.3.3 | WP_074784970.1 | -
Argininosuccinate synthase | L-Aspartate + ATP + L-Citrulline → AMP + N(omega)-(L-Arginino)succinate + H+ + Diphosphate | cytosol | 6.3.4.5 | WP_074787822.1 | -
Argininosuccinate lyase | N(omega)-(L-Arginino)succinate ⇌ L-Arginine + Fumarate | cytosol | 4.3.2.1 | WP_074785446.1 | -
L Arginine pyruvate transaminase | L-Arginine + Pyruvate ⇌ L-Alanine + 2-Oxoarginine | cytosol | 2.6.1.84 | WP_074787232.1 | -
Oxoarginine decarboxylase | H+ + 2-Oxoarginine → CO2 + 4-Guanidinobutanal | cytosol | 4.1.1.75 | - | -
4 Guanidinobutanoate | H2O + NAD+ + 4-Guanidinobutanal → 2 H+ + NADH + 4 Guanidinobutanoate | cytosol | 1.2.1.54 | WP_074785033.1 | -
4-Guanidinobutanoate amidinohydrolase | H2O + 4 Guanidinobutanoate → 4-Aminobutanoate + Urea | cytosol | 3.5.3.7 | WP_074785469.1 | -
Arginine succinyltransferase | L-Arginine + Succinyl-CoA → CoA + H+ + N2-Succinyl-L-arginine | cytosol | 2.3.1.109 | - | -
Succinylarginine dihydrolase | 2 H+ + 2 H2O + N2-Succinyl-L-arginine → CO2 + 2 Ammonium + N2-Succinyl-L-ornithine | cytosol | 3.5.3.23 | WP_074784841.1 | -
Succinylornithine transaminase | 2-Oxoglutarate + N2-Succinyl-L-ornithine → L-Glutamate + N2-Succinyl-L-glutamate 5-semialdehyde | cytosol | 2.6.1.81 | WP_074784841.1 | -
N-acetylglutamate synthase | Acetyl-CoA + L-Glutamate → N-Acetyl-L-glutamate + CoA + H+ | cytosol | 2.3.1.1 | WP_074785079.1 | -
Acetylglutamate kinase | N-Acetyl-L-glutamate + ATP → N-Acetyl-L-glutamyl 5-phosphate + ADP | cytosol | 2.7.2.8 | WP_074786937.1 | -
N-acetyl-g-glutamyl-phosphate reductase | N-Acetyl-L-glutamate 5-semialdehyde + NADP+ + Phosphate ⇌ N-Acetyl-L-glutamyl 5-phosphate + H+ + NADPH | cytosol | 1.2.1.38 | - | -
Acetylornithine transaminase | N2-Acetyl-L-ornithine + 2-Oxoglutarate ⇌ N-Acetyl-L-glutamate 5-semialdehyde + L-Glutamate | cytosol | 2.6.1.11 | WP_074784841.1 | -
N-acetylornithine deacetylase | N-Acetyl-L-glutamate 5-semialdehyde + H2O → Acetate + L-Glutamate 5-semialdehyde | cytosol | - | WP_050662671.1 | -
L-glutamate 5-semialdehyde dehydratase (spontaneous) | L-Glutamate 5-semialdehyde → 1-Pyrroline-5-carboxylate + H+ + H2O | cytosol | - | none (spontaneous) | -
1-pyrroline-5-carboxylate dehydrogenase | 1-Pyrroline-5-carboxylate + 2 H2O + NAD+ → L-Glutamate + H+ + NADH | cytosol | 1.5.1.12 | WP_074785564.1 | -
Glutamate 5-kinase | ATP + L-Glutamate → ADP + L-Glutamate 5-phosphate | cytosol | 2.7.2.11 | WP_074788283.1 | -
Glutamate-5-semialdehyde dehydrogenase | L-Glutamate 5-phosphate + H+ + NADPH → L-Glutamate 5-semialdehyde + NADP+ + Phosphate | cytosol | 1.2.1.41 | WP_074788284.1 | -
2-keto-4-methylthiobutyrate transamination | L-Glutamate + 2-keto-4-methylthiobutyrate → 2-Oxoglutarate + L-Methionine | cytosol | 2.6.1.5, 2.6.1.57 | WP_074785365.1 | -
Ornithine transaminase | 2-Oxoglutarate + Ornithine → L-Glutamate + L-Glutamate 5-semialdehyde | cytosol | 2.6.1.13 | WP_074784841.1 | -
Putrescine Transaminase | 2-Oxoglutarate + Putrescine → 4-Aminobutanal + L-Glutamate | cytosol | 2.6.1.82 | - | -
Aminobutyraldehyde dehydrogenase | 4-Aminobutanal + H2O + NAD+ → 4-Aminobutanoate + 2 H+ + NADH | cytosol | 1.2.1.3 | WP_074787457.1 | -
Pyrroline-5-carboxylate reductase | 1-Pyrroline-5-carboxylate + 2 H+ + NADPH → NADP+ + L-Proline | cytosol | 1.5.1.2 | WP_074785034.1 or WP_074785045.1 | -
Proline dehydrogenase | FAD + L-Proline → 1-Pyrroline-5-carboxylate + FADH2 + H+ | cytosol | 1.5.99.8 | WP_074785564.1 | -
Pyrroline-5-carboxylate reductase(nadh) | 1-Pyrroline-5-carboxylate + 2 H+ + NADH → NAD+ + L-Proline | cytosol | 1.5.99.8 | WP_074785045.1 | -
Succinylglutamic semialdehyde dehydrogenase | H2O + NAD+ + N2-Succinyl-L-glutamate 5-semialdehyde → 2 H+ + NADH + N2-Succinyl-L-glutamate | cytosol | 1.2.1.71 | - | -
Succinylglutamate desuccinylase | H2O + N2-Succinyl-L-glutamate → L-Glutamate + Succinate | cytosol | 3.5.1.96 | - | -
Ornithine cyclodeaminase | Ornithine → Ammonium + L-Proline | cytosol | 4.3.1.12 | WP_074787125.1 or WP_074788289.1 or WP_083398220.1 | -
Ornithine Decarboxylase | H+ + Ornithine → CO2 + Putrescine | cytosol | 4.1.1.17 | WP_074785627.1 or WP_074785912.1 | -
Spermidine synthase | S-Adenosylmethioninamine + Putrescine → 5-Methylthioadenosine + H+ + Spermidine | cytosol | 2.5.1.16 | WP_074784411.1 | -
5  methylthioadenosine phosphorylase | 5-Methylthioadenosine + Phosphate → Adenine + 5-Methylthio-5-deoxy-D-ribose 1-phosphate | cytosol | 2.4.2.28 | WP_074785923.1 | -
5-methylthioribose-1-phosphate isomerase | 5-Methylthio-5-deoxy-D-ribose 1-phosphate ⇌ 5-Methylthio-5-deoxy-D-ribulose 1-phosphate | cytosol | 5.3.1.23 | - | -
5-Methylthio-5-deoxy-D-ribulose 1-phosphate dehydratase | 5-Methylthio-5-deoxy-D-ribulose 1-phosphate → H2O + 2,3-diketo-5-methylthio-1-phosphopentane | cytosol | 4.2.1.109 | - | -
2 3 diketo 5 methylthio 1 phosphopentane degradation reaction | 3 H2O + 2,3-diketo-5-methylthio-1-phosphopentane → Formate + 6 H+ + Phosphate + 2-keto-4-methylthiobutyrate | cytosol | - | - | -
Adenosylmethionine decarboxylase | S-Adenosyl-L-methionine + H+ → S-Adenosylmethioninamine + CO2 | cytosol | 4.1.1.50 | WP_074784414.1 | -
Agmatinase | Agmatine + H2O → Putrescine + Urea | cytosol | 3.5.3.11 | WP_074784369.1 | -
Aminopeptidase (pro-gly) | H2O + L-Prolinylglycine → Glycine + L-Proline | cytosol | - | WP_074785471.1 or WP_074786538.1 or WP_074787183.1 | -
Carbamoyl-phosphate synthase (glutamine-hydrolysing) | 2 ATP + L-Glutamine + H2O + Bicarbonate → 2 ADP + Carbamoyl phosphate + L-Glutamate + 2 H+ + Phosphate | cytosol | 6.3.5.5 | WP_074785275.1 or WP_074785654.1 or (WP_074785275.1 and WP_074785654.1) | -
Gamma-hydroxybutyrate dehydrogenase (NADH) | H+ + NADH + Succinic semialdehyde ⇌ Gamma-hydroxybutyrate + NAD+ | cytosol | 1.1.1.61 | WP_074787133.1 | -
Succinate-semialdehyde dehydrogenase (NAD) | H2O + NAD+ + Succinic semialdehyde → 2 H+ + NADH + Succinate | cytosol | 1.2.1.24 | WP_074784326.1 or WP_074787030.1 or WP_074787133.1 | -
Succinate-semialdehyde dehydrogenase (NADP) | H2O + NADP+ + Succinic semialdehyde → 2 H+ + NADPH + Succinate | cytosol | 1.2.1.79 | WP_074784326.1 or WP_074785529.1 or WP_074787030.1 | -

Genes: WP_074787457.1, WP_074786937.1, WP_074785079.1, WP_050662671.1, WP_074784841.1, WP_074784414.1, WP_074784369.1, WP_074785471.1, WP_074786538.1, WP_074787183.1, WP_074785446.1, WP_074787822.1, WP_074787232.1, WP_074785275.1, WP_074785654.1, WP_074788284.1, WP_074785033.1, WP_074787133.1, WP_074788283.1, WP_074785469.1, WP_074785923.1, WP_074784970.1, WP_074787125.1, WP_074788289.1, WP_083398220.1, WP_074785627.1, WP_074785912.1, WP_074785564.1, WP_074785034.1, WP_074785045.1, WP_074784411.1, WP_074784326.1, WP_074787030.1, WP_074785529.1, WP_074785365.1

Subsystem: Arginine and proline metabolism